Ligand: matn1
Organism: Danio rerio

Receptors in cell-cell communication lists:
- itga1: listed by ConnectomeDB2025; inferred from the human pair; PMID 10196235
- itgb1a: listed by ConnectomeDB2025; inferred from the human pair; PMID 10196235